Carbohydrate-active enzymes of one genome, by CAZy family (locus or protein name [GenBank protein]).
Glycoside Hydrolases (GH) in 13 proteins; GlycosylTransferases (GT) in 27 proteins; Carbohydrate Esterases (CE) in 1 proteins; Carbohydrate-Binding Modules (CBM) in 3 proteins

GH2
  ACIA35_08800 [XJZ56362.1]
GH4
  ACIA35_07230 (fragment) [XJZ56099.1]
GH13
  ACIA35_05390 (fragment) [XJZ55785.1]
  ACIA35_05325 (fragment) [XJZ55775.1]
  ACIA35_05385 (fragment) [XJZ55784.1]
  ACIA35_05330 (fragment) [XJZ55776.1]
  ACIA35_05335 (fragment) [XJZ55777.1]
  ACIA35_05380 (fragment) [XJZ55783.1]
GH25
  ACIA35_00130 [XJZ56426.1]
GH31+CBM32
  ACIA35_02165 [XJZ56789.1]
GH73
  ACIA35_02030 [XJZ56762.1]
  ACIA35_03190 [XJZ56972.1]
GHnc
  ACIA35_05745 (fragment) [XJZ55850.1]
GT2
  ACIA35_02800 [XJZ56906.1]
  ACIA35_02775 [XJZ56901.1]
  ACIA35_07865 [XJZ56208.1]
  ACIA35_02815 (fragment) [XJZ57212.1]
  ACIA35_07855 [XJZ56206.1]
  ACIA35_09095 [XJZ56398.1]
  ACIA35_04090 [XJZ57127.1]
  ACIA35_02240 [XJZ56802.1]
  ACIA35_07110 [XJZ56076.1]
  ACIA35_07850 [XJZ56205.1]
GT4
  ACIA35_07825 [XJZ56201.1]
  ACIA35_07175 [XJZ56088.1]
  ACIA35_03135 [XJZ56964.1]
  ACIA35_07170 [XJZ56087.1]
GT8
  ACIA35_06900 [XJZ56043.1]
  ACIA35_05180 [XJZ55752.1]
GT26
  ACIA35_03130 [XJZ56963.1]
GT28
  ACIA35_01100 (MurG) [XJZ56599.1]
GT32
  ACIA35_03140 [XJZ56965.1]
GT51
  ACIA35_03575 [XJZ57043.1]
  ACIA35_08020 [XJZ56229.1]
GT111
  ACIA35_06885 [XJZ56040.1]
  ACIA35_07845 [XJZ56204.1]
GT119
  ACIA35_01215 [XJZ56621.1]
  ACIA35_00975 [XJZ56574.1]
GT125
  ACIA35_07860 [XJZ56207.1]
GTnc
  ACIA35_02810 [XJZ56908.1]
CE9
  ACIA35_02160 (NagA) [XJZ56788.1]
CBM50
  ACIA35_04600 [XJZ55649.1]
CBM50+CBM50
  ACIA35_02305 [XJZ56815.1]

Name of this entry: Lactobacillus delbrueckii subsp. bulgaricus 771.